Organism: Brucepastera parasyntrophica RmG11, genome GCF_022376835.1 (Spirochaetota); 1 of 12 orthologous groups of one pathway present.

- TadD, Flp/Tad pilus assembly pilotin TadD, contains TPR repeats (COG5010): K7I13_RS01245 (WP_255947329.1, 276 aa), K7I13_RS05110 (WP_255948513.1, 380 aa)
Not found in this genome: CpaA (COG4960), CpaB (COG3745), CpaC (COG4964), CpaE (COG4963), CpaF (COG4962), Flp (COG3847), RcpB (COG6008), TadB (COG4965), TadC (COG2064), TadE (COG4961), TadF (COG6007)

Pathway or system: Flp/Tad pili.
